Carbohydrate-active enzymes of one genome, by CAZy family (locus or protein name [GenBank protein]).
Glycoside Hydrolases (GH) in 17 proteins; GlycosylTransferases (GT) in 32 proteins; Carbohydrate Esterases (CE) in 3 proteins; Auxiliary Activitys (AA) in 1 proteins; Carbohydrate-Binding Modules (CBM) in 3 proteins

GH2
  CO693_03760 [ATF52882.1]
GH3
  CO693_05070 [ATF53112.1]
  CO693_15575 [ATF55012.1]
GH23
  CO693_15320 [ATF54969.1]
  CO693_10430 [ATF54087.1]
  CO693_06390 [ATF53356.1]
  CO693_13205 [ATF54579.1]
GH23+CBM50+CBM50
  CO693_13565 [ATF54644.1]
GH24
  CO693_05295 [ATF53153.1]
  CO693_12425 [ATF55849.1]
  CO693_05580 [ATF53204.1]
GH73
  CO693_09890 [ATF55822.1]
GH102
  CO693_14865 [ATF54886.1]
GH103
  CO693_08180 [ATF53680.1]
GHnc
  CO693_08415 [ATF53722.1]
  CO693_00350 [ATF52252.1]
  CO693_05035 [ATF53105.1]
GT2
  CO693_16925 [ATF55253.1]
  CO693_16945 [ATF55257.1]
  CO693_09705 [ATF53953.1]
  CO693_16830 [ATF55236.1]
  CO693_16825 [ATF55235.1]
  CO693_06245 [ATF53327.1]
  CO693_06455 [ATF53367.1]
GT4
  CO693_16905 [ATF55250.1]
  CO693_09230 [ATF55815.1]
  CO693_16910 [ATF55251.1]
  CO693_09315 [ATF53890.1]
GT9
  CO693_16915 (RfaQ) [ATF55252.1]
  CO693_16895 [ATF55248.1]
  CO693_16890 [ATF55247.1]
GT19
  CO693_14700 [ATF54857.1]
GT25
  CO693_01485 (fragment) [ATF52466.1]
GT26
  CO693_18615 [ATF55545.1]
GT28
  CO693_03300 (MurG) [ATF52797.1]
GT30
  CO693_16920 [ATF55895.1]
GT51
  CO693_17665 [ATF55381.1]
  CO693_13745 (MrcB) [ATF54678.1]
  CO693_10290 [ATF54060.1]
  CO693_01585 (PbpC) [ATF52484.1]
  CO693_01440 [ATF52458.1]
GT56
  CO693_18605 [ATF55543.1]
GT83
  CO693_06485 [ATF53373.1]
  CO693_06470 [ATF53370.1]
GT119
  CO693_12660 [ATF54485.1]
  CO693_03295 [ATF52796.1]
GT120
  CO693_18610 [ATF55544.1]
GT121
  CO693_16940 [ATF55256.1]
GT122
  CO693_16810 [ATF55232.1]
CE9
  CO693_12225 [ATF54415.1]
  CO693_02855 (NagA) [ATF52711.1]
CE11
  CO693_03330 (LpxC) [ATF52803.1]
AA10
  CO693_17335 [ATF55330.1]
CBM50
  CO693_08345 [ATF55808.1]
  CO693_14540 [ATF54830.1]

This is Morganella morganii FDAARGOS_365.